Protein biosynthesis > organelle machinery > mitochondrial ribosome > large ribosomal subunit proteome > component mtRPL36
Fragaria vesca, MapMan bin assignment (PLAZA 5.0)

Identifier: 17.7.1.1.29
Parent bin: Protein biosynthesis > organelle machinery > mitochondrial ribosome > large ribosomal subunit proteome

Genes assigned to this bin (1):
- FvH4_1g03150
